Carbohydrate-active enzymes of one genome, by CAZy family (locus or protein name [GenBank protein]).
Glycoside Hydrolases (GH) in 31 proteins; GlycosylTransferases (GT) in 58 proteins; Carbohydrate Esterases (CE) in 3 proteins; Carbohydrate-Binding Modules (CBM) in 10 proteins

GH1
  RFUL19S_02641 [CAM5790953.1]
GH1+GT4
  RFUL19S_00762 [CAM5781645.1]
GH3
  RFUL19S_01016 [CAM5782914.1]
GH13
  RFUL19S_02838 [CAM5791937.1]
  RFUL19S_02843 [CAM5791962.1]
  RFUL19S_02839 [CAM5791942.1]
GH15
  RFUL19S_00719 [CAM5781430.1]
GH19
  RFUL19S_02094 [CAM5788252.1]
GH23
  RFUL19S_00826 [CAM5781965.1]
  RFUL19S_02805 [CAM5791773.1]
  RFUL19S_02963 [CAM5792555.1]
GH23+CBM50
  RFUL19S_04249 [CAM5796366.1]
GH73
  RFUL19S_03537 [CAM5794692.1]
GH77
  RFUL19S_02085 [CAM5788207.1]
GH102
  RFUL19S_02504 [CAM5790293.1]
GH103
  RFUL19S_00491 [CAM5780294.1]
  RFUL19S_04040 [CAM5795950.1]
GH144
  RFUL19S_02644 [CAM5790968.1]
GH148
  RFUL19S_03092 [CAM5793190.1]
GH186
  RFUL19S_04594 [CAM5797042.1]
  RFUL19S_00907 [CAM5782369.1]
GH188
  RFUL19S_03266 (fragment) [CAM5793894.1]
GHnc
  RFUL19S_02989 [CAM5792685.1]
  RFUL19S_00331 [CAM5779503.1]
GT2
  RFUL19S_03131 [CAM5793385.1]
  RFUL19S_00380 [CAM5779738.1]
  RFUL19S_04593 [CAM5797040.1]
  RFUL19S_03720 [CAM5795235.1]
  RFUL19S_00685 [CAM5781260.1]
  RFUL19S_01063 [CAM5783149.1]
  RFUL19S_00383 [CAM5779753.1]
  RFUL19S_01924 [CAM5787400.1]
  RFUL19S_01584 [CAM5785711.1]
  RFUL19S_03127 [CAM5793365.1]
  RFUL19S_03129 [CAM5793375.1]
  RFUL19S_01062 (fragment) [CAM5783144.1]
  RFUL19S_05223 [CAM5798275.1]
  RFUL19S_01061 (fragment) [CAM5783139.1]
  RFUL19S_03003 [CAM5792755.1]
  RFUL19S_00385 [CAM5779763.1]
  RFUL19S_01983 [CAM5787695.1]
  RFUL19S_05233 [CAM5798288.1]
GT4
  RFUL19S_05218 [CAM5798265.1]
  RFUL19S_01921 (MshA) [CAM5787385.1]
  RFUL19S_03130 [CAM5793380.1]
  RFUL19S_03134 [CAM5793400.1]
  RFUL19S_00388 [CAM5779778.1]
  RFUL19S_00673 [CAM5781200.1]
  RFUL19S_01070 (fragment) [CAM5783184.1]
  RFUL19S_00760 [CAM5781635.1]
  RFUL19S_01915 [CAM5787355.1]
  RFUL19S_01069 [CAM5783179.1]
  RFUL19S_05235 (fragment) [CAM5798290.1]
  RFUL19S_02991 [CAM5792695.1]
  RFUL19S_03475 (fragment) [CAM5794506.1]
  RFUL19S_05219 [CAM5798267.1]
  RFUL19S_00384 [CAM5779758.1]
  RFUL19S_02992 [CAM5792700.1]
  RFUL19S_01919 [CAM5787375.1]
GT5
  RFUL19S_04454 [CAM5796768.1]
GT9
  RFUL19S_03990 [CAM5795852.1]
  RFUL19S_02300 [CAM5789282.1]
GT14
  RFUL19S_05236 [CAM5798291.1]
GT19
  RFUL19S_04641 [CAM5797136.1]
GT20
  RFUL19S_01284 [CAM5784245.1]
GT25
  RFUL19S_03157 [CAM5793499.1]
GT26
  RFUL19S_03132 [CAM5793390.1]
GT28
  RFUL19S_01179 [CAM5783720.1]
GT30
  RFUL19S_03991 [CAM5795854.1]
GT32
  RFUL19S_05220 [CAM5798269.1]
GT35
  RFUL19S_04452 [CAM5796764.1]
GT51
  RFUL19S_02905 [CAM5792272.1]
  RFUL19S_03024 [CAM5792855.1]
  RFUL19S_00417 [CAM5779924.1]
GT84+GH189+GH94
  RFUL19S_04931 [CAM5797702.1]
GT104
  RFUL19S_04566 [CAM5796986.1]
GT119
  RFUL19S_01943 [CAM5787495.1]
  RFUL19S_01180 [CAM5783725.1]
GTnc
  RFUL19S_01049 [CAM5783079.1]
  RFUL19S_04005 [CAM5795882.1]
  RFUL19S_01059 [CAM5783129.1]
CE4
  RFUL19S_03726 [CAM5795253.1]
  RFUL19S_00973 [CAM5782699.1]
CE11
  RFUL19S_01172 [CAM5783685.1]
CBM32
  RFUL19S_02648 [CAM5790988.1]
CBM48+GH13
  RFUL19S_02842 (TreZ) [CAM5791957.1]
  RFUL19S_04451 [CAM5796762.1]
  RFUL19S_02837 [CAM5791932.1]
  RFUL19S_04450 [CAM5796760.1]
  RFUL19S_02841 [CAM5791952.1]
CBM50
  RFUL19S_04552 [CAM5796962.1]
  RFUL19S_02637 [CAM5790933.1]
  RFUL19S_02140 [CAM5788482.1]

This is Rhizobacter fulvus isolate #19 (MBG-DUTH)/DSM 19916 (ELTE).